AGORA2 Campylobacter fetus subsp venerealis NCTC 10354: Flavonoid, isoflavonoid, and polyphenol metabolism
Organism: Campylobacter fetus subsp venerealis NCTC 10354
5 reactions and 5 genes.

- anthranilate + Malonyl-CoA <=> CoA + N-Malonylanthranilate in the cytosol. Malonyl-CoA:anthranilate N-malonyltransferase, encoded by CFV354_RS02360.
- 16-Methoxy-2,3-dihydro-3-hydroxytabersonine + S-Adenosyl-L-methionine <=> S-Adenosyl-L-homocysteine + Deacetoxyvindoline + H+ in the cytosol. S-adenosyl-L-methionine:16-methoxy-2,3-dihydro-3-hydroxytabersonine N-methyltransferase, encoded by CFV354_RS02625 or WP_046037343.1.
- NAD+ + (R)-Mandelate <=> Benzoylformate + H+ + NADH in the cytosol. (R)-mandelate:NAD+ 2-oxidoreductase, encoded by WP_002850422.1 or CFV354_RS07880.
- H2O + NAD+ + (R)-(+)-Citronellal <=> Citronellate + 2 H+ + NADH in the cytosol. (R)-(+)-Citronellal:NAD+ Oxidoreductase, encoded by WP_002850422.1 or CFV354_RS07880.
- H2O + NAD+ + (S)-3,7-Dimethyloct-6-enal <=> Citronellate + 2 H+ + NADH in the cytosol. (S)-(-)-Citronellal:NAD+ Oxidoreductase, encoded by CFV354_RS07880 or WP_002850422.1.

Genes: CFV354_RS02360, CFV354_RS02625, WP_046037343.1, WP_002850422.1, CFV354_RS07880